EMBL GEMs Brucella melitensis bv 1 str 16M: 4 hydroxyphenylacetate catabolism
Organism: Brucella melitensis bv 1 str 16M
8 reactions and 8 genes.
The model file names no subsystems; reactions are grouped by the subsystem or pathway that their identifiers have in BiGG, VMH, KEGG or MetaCyc, so a group may be only a fragment of its pathway.

- FADH2 + O2 + 4-Hydroxyphenylacetate -> FAD + H2O + 3-4-Dihydroxyphenylacetate in the cytosol. 4 hydroxyphenylacetate 3 monooxygenase FADH2 (EC 1.14.14.9), encoded by WP_002967109.1.
- O2 + 3-4-Dihydroxyphenylacetate -> H+ + 2-Hydroxy-5-carboxymethylmuconate-Semialdehyde in the cytosol. 3 4 dihydroxyphenylacetate 2 3 dioxygenase (EC 1.13.11.15), no gene assigned.
- H2O + NAD+ + 2-Hydroxy-5-carboxymethylmuconate-Semialdehyde -> 2 H+ + NADH + 5-Carboxymethyl-2-hydroxymuconate in the cytosol. 4 carboxy 2 hydroxymuconate 6 semialdehyde dehydrogenase (EC 1.2.1.60), encoded by WP_004681041.1.
- 5-Carboxymethyl-2-hydroxymuconate -> 5-Carboxy-2-oxohept-3-enedioate in the cytosol. 5 carboxymethyl 2 hydroxymuconate delta isomerase (EC 5.3.3.10), encoded by WP_002966620.1.
- H+ + 5-Carboxy-2-oxohept-3-enedioate -> CO2 + 2-Hydroxyhepta-2-4-dienedioate in the cytosol. 5 carboxy 2 oxohept 3 enedioate decarboxylation, encoded by WP_004684631.1 or WP_004684719.1.
- H2O + 2-Hydroxyhepta-2-4-dienedioate -> 4-Hydroxy-2-ketopimelate in the cytosol. 2hh24dd hydratase, encoded by WP_004681035.1.
- 4-Hydroxy-2-ketopimelate -> Pyruvate + Succinic semialdehyde in the cytosol. 4h2kpi Lyase (EC 4.1.2.52), encoded by WP_002966626.1.
- H+ + NADH + O2 + 4-Hydroxyphenylacetate -> H2O + NAD+ + 3-4-Dihydroxyphenylacetate in the cytosol. 4 hydroxyphenylacetate 3 monooxygenase nadh (EC 1.14.14.9), encoded by WP_002967109.1 or WP_004683949.1.